A KEGG organism pathway
Organism: Leptotrichia buccalis (Prokaryotes > Bacteria > Fusobacteriota > Leptotrichia)
Projected from a reference pathway through KEGG orthologs, so not all of it need apply to this organism.

[Reactions]
  2-Phosphoglycolate => Glycolate. 2-Phosphoglycolate + H2O <=> Glycolate + Orthophosphate (R01334, EC 3.1.3.18). Catalysed by phosphoglycolate phosphatase: Lebu_1408.
  Glycine => L-Serine. 5,10-Methylenetetrahydrofolate + Glycine + H2O <=> Tetrahydrofolate + L-Serine (R00945, EC 2.1.2.1). Catalysed by glycine hydroxymethyltransferase: Lebu_1375.
  Glycine => Ammonia. Glycine + Tetrahydrofolate + NAD+ <=> 5,10-Methylenetetrahydrofolate + Ammonia + CO2 + NADH + H+ (R01221, EC 1.4.1.27). Catalysed by dihydrolipoyl dehydrogenase: Lebu_0545.
  Acetyl-CoA + Oxaloacetate <=> Citrate. Citrate + CoA <=> Acetyl-CoA + H2O + Oxaloacetate (R00351, EC 2.3.3.1, 2.3.3.5). Catalysed by citrate synthase: Lebu_1445.
  Citrate <=> cis-Aconitate. Citrate <=> cis-Aconitate + H2O (R01325, EC 4.2.1.3). Catalysed by aconitate hydratase: Lebu_1447.
  cis-Aconitate <=> Isocitrate. Isocitrate <=> cis-Aconitate + H2O (R01900, EC 4.2.1.3). Catalysed by aconitate hydratase: Lebu_1447.
  L-Glutamate => L-Glutamine. ATP + L-Glutamate + Ammonia <=> ADP + Orthophosphate + L-Glutamine (R00253, EC 6.3.1.2). Catalysed by glutamine synthetase: Lebu_1832.
  Ethylene glycol <=> Glycolaldehyde. Ethylene glycol + NAD+ <=> Glycolaldehyde + NADH + H+ (R01781, EC 1.1.1.77). Catalysed by lactaldehyde reductase: Lebu_1790.

Name of this pathway: Glyoxylate and dicarboxylate metabolism - Leptotrichia buccalis
KEGG pathway lba00630
Class: Metabolism > Carbohydrate metabolism
